Carbon fixation in photosynthetic organisms in Leuconostoc suionicum
Subsystem of Leuconostoc mesenteroides subsp. suionicum strain LT-38 (Tjmoutinho/Lactobacillus), a genome-scale metabolic model of Leuconostoc suionicum. It holds 4 reactions and 5 genes.
The model file names no subsystems; reactions are grouped by the subsystem or pathway that their identifiers have in BiGG, VMH, KEGG or MetaCyc, so a group may be only a fragment of its pathway.

1. ATP:D-ribulose-5-phosphate 1-phosphotransferase, EC 2.7.1.19
   ATP + D-Ribulose5-phosphate <=> ADP + H+ + D-Ribulose 1,5-bisphosphate  (cytosol)
   Genes: 1511761_._4_._peg_._1706

2. Sedoheptulose 1,7-bisphosphate 1-phosphohydrolase, EC 3.1.3.11, 3.1.3.37
   H2O + Sedoheptulose 1,7-bisphosphate => Phosphate + Sedoheptulose7-phosphate  (cytosol)
   Genes: 1511761_._4_._peg_._1756

3. D-fructose-6-phosphate D-erythrose-4-phosphate-lyase (adding phosphate; acetyl-phosphate-forming), EC 4.1.2.22
   Phosphate + D-fructose-6-phosphate => H2O + Acetylphosphate + D-Erythrose4-phosphate  (cytosol)
   Genes: 1511761_._4_._peg_._134

4. D-Fructose 6-phosphate:D-glyceraldehyde-3-phosphate glycolaldehyde transferase, EC 2.2.1.1
   D-fructose-6-phosphate + Glyceraldehyde3-phosphate <=> D-Xylulose5-phosphate + D-Erythrose4-phosphate  (cytosol)
   Genes: 1511761_._4_._peg_._1375 or 1511761_._4_._peg_._1376